A KEGG organism pathway
Organism: Zea mays (maize) (Eukaryotes > Plants > Monocots > Grass family)
Genes are placed on KEGG's reference pathway by orthology. The organism may not use every step.

[Reaction sequence 1]
Step 1: Palmitoyl-CoA => trans-Hexadec-2-enoyl-CoA. Palmitoyl-CoA + FAD <=> trans-Hexadec-2-enoyl-CoA + FADH2 (R01279, EC 1.3.3.6, 1.3.8.7). Catalysed by acyl-CoA oxidase: 100282107, 100283936, 100382424; acyl-CoA dehydrogenase: 100502333.
Step 2: trans-Hexadec-2-enoyl-CoA <=> (S)-3-Hydroxyhexadecanoyl-CoA. (S)-3-Hydroxyhexadecanoyl-CoA <=> trans-Hexadec-2-enoyl-CoA + H2O (R04738, EC 4.2.1.17). Catalysed by enoyl-CoA hydratase: 100283153; enoyl-CoA hydratase/3-hydroxyacyl-CoA dehydrogenase: 100281695, 100285945, 103628476, 103630229, 103654691.
Step 3: (S)-3-Hydroxyhexadecanoyl-CoA <=> 3-Oxopalmitoyl-CoA. (S)-3-Hydroxyhexadecanoyl-CoA + NAD+ <=> 3-Oxopalmitoyl-CoA + NADH + H+ (R04737, EC 1.1.1.211, 1.1.1.35). Catalysed by enoyl-CoA hydratase/3-hydroxyacyl-CoA dehydrogenase: 100281695, 100285945, 103628476, 103630229, 103654691.
Step 4: 3-Oxopalmitoyl-CoA <=> Tetradecanoyl-CoA + Acetyl-CoA. Tetradecanoyl-CoA + Acetyl-CoA <=> CoA + 3-Oxopalmitoyl-CoA (R03991, EC 2.3.1.16). Catalysed by acetyl-CoA acyltransferase 1: 100192501, 100274263.
Step 5: Tetradecanoyl-CoA => trans-Tetradec-2-enoyl-CoA. Tetradecanoyl-CoA + FAD <=> trans-Tetradec-2-enoyl-CoA + FADH2 (R03990, EC 1.3.3.6, 1.3.8.7). Catalysed by acyl-CoA oxidase: 100282107, 100283936, 100382424; acyl-CoA dehydrogenase: 100502333.
Step 6: trans-Tetradec-2-enoyl-CoA <=> (S)-3-Hydroxytetradecanoyl-CoA. (S)-3-Hydroxytetradecanoyl-CoA <=> trans-Tetradec-2-enoyl-CoA + H2O (R04740, EC 4.2.1.17). Catalysed by enoyl-CoA hydratase: 100283153; enoyl-CoA hydratase/3-hydroxyacyl-CoA dehydrogenase: 100281695, 100285945, 103628476, 103630229, 103654691.
Step 7: (S)-3-Hydroxytetradecanoyl-CoA <=> 3-Oxotetradecanoyl-CoA. (S)-3-Hydroxytetradecanoyl-CoA + NAD+ <=> 3-Oxotetradecanoyl-CoA + NADH (R04739, EC 1.1.1.211, 1.1.1.35). Catalysed by enoyl-CoA hydratase/3-hydroxyacyl-CoA dehydrogenase: 100281695, 100285945, 103628476, 103630229, 103654691.
Step 8: 3-Oxotetradecanoyl-CoA <=> Lauroyl-CoA + Acetyl-CoA. Lauroyl-CoA + Acetyl-CoA <=> CoA + 3-Oxotetradecanoyl-CoA (R03858, EC 2.3.1.16). Catalysed by acetyl-CoA acyltransferase 1: 100192501, 100274263.
Step 9: Lauroyl-CoA => 2-trans-Dodecenoyl-CoA. Lauroyl-CoA + FAD <=> 2-trans-Dodecenoyl-CoA + FADH2 (R03857, EC 1.3.3.6, 1.3.8.7). Catalysed by acyl-CoA oxidase: 100282107, 100283936, 100382424; acyl-CoA dehydrogenase: 100502333.
Step 10: 2-trans-Dodecenoyl-CoA <=> (S)-3-Hydroxydodecanoyl-CoA. (S)-3-Hydroxydodecanoyl-CoA <=> 2-trans-Dodecenoyl-CoA + H2O (R04170, EC 4.2.1.17). Catalysed by enoyl-CoA hydratase: 100283153; enoyl-CoA hydratase/3-hydroxyacyl-CoA dehydrogenase: 100281695, 100285945, 103628476, 103630229, 103654691.
Step 11: (S)-3-Hydroxydodecanoyl-CoA <=> 3-Oxododecanoyl-CoA. (S)-3-Hydroxydodecanoyl-CoA + NAD+ <=> 3-Oxododecanoyl-CoA + NADH + H+ (R04741, EC 1.1.1.211, 1.1.1.35). Catalysed by enoyl-CoA hydratase/3-hydroxyacyl-CoA dehydrogenase: 100281695, 100285945, 103628476, 103630229, 103654691.
Step 12: 3-Oxododecanoyl-CoA <=> Decanoyl-CoA + Acetyl-CoA. Decanoyl-CoA + Acetyl-CoA <=> CoA + 3-Oxododecanoyl-CoA (R04742, EC 2.3.1.16). Catalysed by acetyl-CoA acyltransferase 1: 100192501, 100274263.
Step 13: Decanoyl-CoA => trans-Dec-2-enoyl-CoA. Decanoyl-CoA + FAD <=> trans-Dec-2-enoyl-CoA + FADH2 (R04754, EC 1.3.3.6, 1.3.8.7). Catalysed by acyl-CoA oxidase: 100282107, 100283936, 100382424; acyl-CoA dehydrogenase: 100502333.
Step 14: trans-Dec-2-enoyl-CoA <=> (S)-Hydroxydecanoyl-CoA. (S)-Hydroxydecanoyl-CoA <=> trans-Dec-2-enoyl-CoA + H2O (R04744, EC 4.2.1.17). Catalysed by enoyl-CoA hydratase: 100283153; enoyl-CoA hydratase/3-hydroxyacyl-CoA dehydrogenase: 100281695, 100285945, 103628476, 103630229, 103654691.
Step 15: (S)-Hydroxydecanoyl-CoA <=> 3-Oxodecanoyl-CoA. (S)-Hydroxydecanoyl-CoA + NAD+ <=> 3-Oxodecanoyl-CoA + NADH + H+ (R04743, EC 1.1.1.211, 1.1.1.35). Catalysed by enoyl-CoA hydratase/3-hydroxyacyl-CoA dehydrogenase: 100281695, 100285945, 103628476, 103630229, 103654691.
Step 16: 3-Oxodecanoyl-CoA <=> Octanoyl-CoA + Acetyl-CoA. Octanoyl-CoA + Acetyl-CoA <=> CoA + 3-Oxodecanoyl-CoA (R03778, EC 2.3.1.16). Catalysed by acetyl-CoA acyltransferase 1: 100192501, 100274263.
Step 17: Octanoyl-CoA => trans-Oct-2-enoyl-CoA. Octanoyl-CoA + FAD <=> trans-Oct-2-enoyl-CoA + FADH2 (R03777, EC 1.3.3.6, 1.3.8.7). Catalysed by acyl-CoA oxidase: 100282107, 100283936, 100382424; acyl-CoA dehydrogenase: 100502333.
Step 18: trans-Oct-2-enoyl-CoA <=> (S)-3-Hydroxyoctanoyl-CoA. (S)-3-Hydroxyoctanoyl-CoA <=> trans-Oct-2-enoyl-CoA + H2O (R04746, EC 4.2.1.17). Catalysed by enoyl-CoA hydratase: 100283153; enoyl-CoA hydratase/3-hydroxyacyl-CoA dehydrogenase: 100281695, 100285945, 103628476, 103630229, 103654691.
Step 19: (S)-3-Hydroxyoctanoyl-CoA <=> 3-Oxooctanoyl-CoA. (S)-3-Hydroxyoctanoyl-CoA + NAD+ <=> 3-Oxooctanoyl-CoA + NADH + H+ (R04745, EC 1.1.1.211, 1.1.1.35). Catalysed by enoyl-CoA hydratase/3-hydroxyacyl-CoA dehydrogenase: 100281695, 100285945, 103628476, 103630229, 103654691.
Step 20: 3-Oxooctanoyl-CoA <=> Hexanoyl-CoA + Acetyl-CoA. Hexanoyl-CoA + Acetyl-CoA <=> CoA + 3-Oxooctanoyl-CoA (R04747, EC 2.3.1.16). Catalysed by acetyl-CoA acyltransferase 1: 100192501, 100274263.
Step 21: Hexanoyl-CoA => trans-Hex-2-enoyl-CoA. Hexanoyl-CoA + FAD <=> trans-Hex-2-enoyl-CoA + FADH2 (R04751, EC 1.3.3.6, 1.3.8.7). Catalysed by acyl-CoA oxidase: 100282107, 100283936, 100382424; acyl-CoA dehydrogenase: 100502333.
Step 22: trans-Hex-2-enoyl-CoA <=> (S)-Hydroxyhexanoyl-CoA. (S)-Hydroxyhexanoyl-CoA <=> trans-Hex-2-enoyl-CoA + H2O (R04749, EC 4.2.1.17). Catalysed by enoyl-CoA hydratase: 100283153; enoyl-CoA hydratase/3-hydroxyacyl-CoA dehydrogenase: 100281695, 100285945, 103628476, 103630229, 103654691.
Step 23: (S)-Hydroxyhexanoyl-CoA <=> 3-Oxohexanoyl-CoA. (S)-Hydroxyhexanoyl-CoA + NAD+ <=> 3-Oxohexanoyl-CoA + NADH + H+ (R04748, EC 1.1.1.211, 1.1.1.35). Catalysed by enoyl-CoA hydratase/3-hydroxyacyl-CoA dehydrogenase: 100281695, 100285945, 103628476, 103630229, 103654691.
Step 24: 3-Oxohexanoyl-CoA <=> Butanoyl-CoA + Acetyl-CoA. Acetyl-CoA + Butanoyl-CoA <=> CoA + 3-Oxohexanoyl-CoA (R01177, EC 2.3.1.16, 2.3.1.9). Catalysed by acetyl-CoA C-acetyltransferase: 100274017, 100282283, 101202696, 103640265; acetyl-CoA acyltransferase 1: 100192501, 100274263.
Step 25: Butanoyl-CoA => Crotonoyl-CoA. Butanoyl-CoA + FAD <=> FADH2 + Crotonoyl-CoA (R01175, EC 1.3.3.6, 1.3.8.7). Catalysed by acyl-CoA oxidase: 100282107, 100283936, 100382424; acyl-CoA dehydrogenase: 100502333.
Step 26: Crotonoyl-CoA <=> (S)-3-Hydroxybutanoyl-CoA. (S)-3-Hydroxybutanoyl-CoA <=> Crotonoyl-CoA + H2O (R03026, EC 4.2.1.17). Catalysed by enoyl-CoA hydratase: 100283153; enoyl-CoA hydratase/3-hydroxyacyl-CoA dehydrogenase: 100281695, 100285945, 103628476, 103630229, 103654691.
Step 27: (S)-3-Hydroxybutanoyl-CoA <=> Acetoacetyl-CoA. (S)-3-Hydroxybutanoyl-CoA + NAD+ <=> Acetoacetyl-CoA + NADH + H+ (R01975, EC 1.1.1.35). Catalysed by enoyl-CoA hydratase/3-hydroxyacyl-CoA dehydrogenase: 100281695, 100285945, 103628476, 103630229, 103654691.
Step 28: Acetoacetyl-CoA <=> Acetyl-CoA. 2 Acetyl-CoA <=> CoA + Acetoacetyl-CoA (R00238, EC 2.3.1.16, 2.3.1.9). Catalysed by acetyl-CoA C-acetyltransferase: 100274017, 100282283, 101202696, 103640265; acetyl-CoA acyltransferase 1: 100192501, 100274263.

[Further reactions]
* Hexadecanoic acid <=> Palmitoyl-CoA. ATP + Hexadecanoic acid + CoA <=> AMP + Palmitoyl-CoA + Diphosphate (R01280, EC 6.2.1.3). Catalysed by long-chain-fatty-acid---CoA ligase: 100279270, 100281457, 100281538, 100281546, 100281785, 100285568, 100304373, 100383523, 103632349, 103640823, 103644323, 103654554.
* cis,cis-3,6-Dodecadienoyl-CoA <=> trans,cis-Lauro-2,6-dienoyl-CoA (R04756, EC 5.3.3.8). Catalysed by Delta3-Delta2-enoyl-CoA isomerase: 100284027, 100285527, 118476621.
* Primary alcohol <=> Aldehyde. Primary alcohol + NAD+ <=> Aldehyde + NADH + H+ (R00623, EC 1.1.1.1). Catalysed by alcohol dehydrogenase: 100272357, 100272578, 100383565; S-(hydroxymethyl)glutathione dehydrogenase / alcohol dehydrogenase: 100193894, 100273217, 542459; alcohol dehydrogenase class-P: 542363, 542364.
* Aldehyde <=> Fatty acid. Aldehyde + NAD+ + H2O <=> Fatty acid + NADH + H+ (R00631, EC 1.2.1.3). Catalysed by aldehyde dehydrogenase (NAD+): 100280692, 100281700, 100284774, 100285809, 100382449, 542567, 732806; aldehyde dehydrogenase family 7 member A1: 100282748.
* Fatty acid => omega-Hydroxy fatty acid. Fatty acid + Oxygen + [Reduced NADPH---hemoprotein reductase] <=> omega-Hydroxy fatty acid + [Oxidized NADPH---hemoprotein reductase] + H2O (R01348, EC 1.14.14.80). Catalysed by long-chain fatty acid omega-monooxygenase: 100192044, 100273463; long-chain fatty acid omega-monooxygenase: 100191749.

[Other genes on the map]
* 100191469: Acyl-coenzyme
* 100285661: acyl-coenzyme
* 103652794: acyl-coenzyme

Name of this pathway: Fatty acid degradation - Zea mays (maize)
KEGG pathway zma00071
Class: Metabolism > Lipid metabolism

[Modules complete in this genome]
* beta-Oxidation, acyl-CoA synthesis (M00086)
* beta-Oxidation (M00087)
